CDP-diacylglycerol biosynthesis in Spirosoma arboris

Class: Phospholipid metabolism. Proteins placed by automatic annotation (unreviewed entries).

Sub-pathway: CDP-diacylglycerol from sn-glycerol 3-phosphate
Step 3 of 3: phosphatidate cytidylyltransferase (EC 2.7.7.41). Genes: GO755_30290 (A0A7K1SKN6)
  a 1,2-diacyl-sn-glycero-3-phosphate + CTP + H(+) = a CDP-1,2-diacyl-sn-glycerol + diphosphate [RHEA:16229]
